Phosphatidylcholine biosynthesis in Colius striatus

Class: Phospholipid metabolism. Proteins placed by automatic annotation (unreviewed entries).

Sub-pathway: phosphatidylcholine from phosphocholine
Step 1 of 2: choline-phosphate cytidylyltransferase (EC 2.7.7.15). Genes: N325_10258 (A0A091KRC9)
  phosphocholine + CTP + H(+) = CDP-choline + diphosphate [RHEA:18997]

Not placed at a step:
Member. Genes: N325_03536 (A0A091K3I4)
  1,2-di-(9Z,12Z-octadecadienoyl)-sn-glycero-3-phosphoethanolamine + S-adenosyl-L-methionine = 1,2-di-(9Z,12Z-octadecadienoyl)-sn-glycero-3-phospho-N-methylethanolamine + S-adenosyl-L-homocysteine + H(+) [RHEA:70739]
  1-hexadecanoyl-2-(4Z,7Z,10Z,13Z,16Z,19Z-docosahexaenoyl)-sn-glycero-3-phosphoethanolamine + S-adenosyl-L-methionine = 1-hexadecanoyl-2-(4Z,7Z,10Z,13Z,16Z,19Z-docosahexaenoyl)-sn-glycero-3-phospho-N-methylethanolamine + S-adenosyl-L-homocysteine + H(+) [RHEA:70763]
  1,2-di-(9Z,12Z-octadecadienoyl)-sn-glycero-3-phospho-N-methylethanolamine + S-adenosyl-L-methionine = 1,2-di-(9Z,12Z-octadecadienoyl)-sn-glycero-3-phospho-N,N-dimethylethanolamine + S-adenosyl-L-homocysteine + H(+) [RHEA:70743]
  1,2-di-(9Z-octadecenoyl)-sn-glycero-3-phosphoethanolamine + S-adenosyl-L-methionine = 1,2-di-(9Z-octadecenoyl)-sn-glycero-3-phospho-N-methylethanolamine + S-adenosyl-L-homocysteine + H(+) [RHEA:70619]
  1-hexadecanoyl-2-(4Z,7Z,10Z,13Z,16Z,19Z-docosahexaenoyl)-sn-glycero-3-phospho-N-methylethanolamine + S-adenosyl-L-methionine = 1-hexadecanoyl-2-(4Z,7Z,10Z,13Z,16Z,19Z-docosahexaenoyl)-sn-glycero-3-phospho-N,N-dimethylethanolamine + S-adenosyl-L-homocysteine + H(+) [RHEA:70767]
  1,2-di-(9Z-octadecenoyl)-sn-glycero-3-phospho-N-methylethanolamine + S-adenosyl-L-methionine = 1,2-di-(9Z-octadecenoyl)-sn-glycero-3-phospho-N,N-dimethylethanolamine + S-adenosyl-L-homocysteine + H(+) [RHEA:46112]
  1,2-di-(9Z,12Z,15Z-octadecatrienoyl)-sn-glycero-3-phospho-N-methylethanolamine + S-adenosyl-L-methionine = 1,2-di-(9Z,12Z,15Z-octadecatrienoyl)-sn-glycero-3-phospho-N,N-dimethylethanolamine + S-adenosyl-L-homocysteine + H(+) [RHEA:70755]
  1,2-di-(9Z-octadecenoyl)-sn-glycero-3-phospho-N,N-dimethylethanolamine + S-adenosyl-L-methionine = 1,2-di-(9Z-octadecenoyl)-sn-glycero-3-phosphocholine + S-adenosyl-L-homocysteine + H(+) [RHEA:70623]
  1,2-di-(9Z,12Z,15Z-octadecatrienoyl)-sn-glycero-3-phospho-N,N-dimethylethanolamine + S-adenosyl-L-methionine = 1,2-di-(9Z,12Z,15Z-octadecatrienoyl)-sn-glycero-3-phosphocholine + S-adenosyl-L-homocysteine + H(+) [RHEA:70759]
  1-hexadecanoyl-2-(4Z,7Z,10Z,13Z,16Z,19Z-docosahexaenoyl)-sn-glycero-3-phospho-N,N-dimethylethanolamine + S-adenosyl-L-methionine = 1-hexadecanoyl-2-(4Z,7Z,10Z,13Z,16Z,19Z-docosahexaenoyl)-sn-glycero-3-phosphocholine + S-adenosyl-L-homocysteine + H(+) [RHEA:70771]
  1,2-di-(9Z,12Z-octadecadienoyl)-sn-glycero-3-phospho-N,N-dimethylethanolamine + S-adenosyl-L-methionine = 1,2-di-(9Z,12Z-octadecadienoyl)-sn-glycero-3-phosphocholine + S-adenosyl-L-homocysteine + H(+) [RHEA:70747]
  1,2-di-(9Z,12Z,15Z-octadecatrienoyl)-sn-glycero-3-phosphoethanolamine + S-adenosyl-L-methionine = 1,2-di-(9Z,12Z,15Z-octadecatrienoyl)-sn-glycero-3-phospho-N-methylethanolamine + S-adenosyl-L-homocysteine + H(+) [RHEA:70751]
